MapMan bin: Vesicle trafficking > post-Golgi trafficking > clathrin coated vesicle (CCV) machinery > clathrin triskelion structure > heavy chain
Species: Magnolia biondii
Database: MapMan bin assignment (PLAZA 5.0)
Identifier: 22.3.1.1.1
Parent bin: Vesicle trafficking > post-Golgi trafficking > clathrin coated vesicle (CCV) machinery > clathrin triskelion structure

Genes assigned to this bin (4):
- MBI03_g48196_MAGBIO
- MBI15_g33261_MAGBIO
- MBI03_g05135_MAGBIO
- MBI06_g25995_MAGBIO
